Cellular respiration > oxidative phosphorylation > alternative NAD(P)H dehydrogenase activities > type-II NAD(P)H dehydrogenase activities > NAD(P)H dehydrogenase (NDB)
Aquilegia oxysepala, MapMan bin assignment (PLAZA 5.0)

Identifier: 2.4.2.1.2
Parent bin: Cellular respiration > oxidative phosphorylation > alternative NAD(P)H dehydrogenase activities > type-II NAD(P)H dehydrogenase activities

Genes assigned to this bin (3):
- Aqoxy1G02724
- Aqoxy1G02727
- Aqoxy1G03889
